MapMan bin: Protein biosynthesis > ribosome biogenesis > large ribosomal subunit (LSU) > LSU proteome > component RPL21
Species: Musa acuminata
Database: MapMan bin assignment (PLAZA 5.0)
Identifier: 17.1.2.1.21
Parent bin: Protein biosynthesis > ribosome biogenesis > large ribosomal subunit (LSU) > LSU proteome

Genes assigned to this bin (5):
Ma04_g33180, Ma05_g12770, Ma05_g15560, Ma04_g20650, Ma02_g11930
